# RNA processing > organelle machinery > pre-mRNA splicing > mitochondrial RNA splicing > group-II intron splicing > type-II splicing factor (nMAT3/4)

Organism: Schrenkiella parvula
Source: MapMan bin assignment (PLAZA 5.0)

Genes assigned to this bin (2):
- Sp6g38700
- Sp5g29510

Identifier: 16.11.4.2.1.3
Parent bin: RNA processing > organelle machinery > pre-mRNA splicing > mitochondrial RNA splicing > group-II intron splicing
